Organism: Oryza nivara

Inferred computationally, by protein orthology, from the curated rice pathway; names of forms and residue numbers follow that pathway's proteins.

Steps (the source gives no order):

1. (22alpha)-hydroxy-campest-4-en-3-one+NADPH->(22alpha)-hydroxy-5alpha-campestan-3-one+NADP+
Reaction: (22alpha)-hydroxy-campest-4-en-3-one + NADPH + H+ -> (22alpha)-hydroxy-5alpha-campestan-3-one + NADP+
Compartment: cytosol
Catalyst: 3-oxo-5-alpha-steroid 4-dehydrogenase, 3-oxo-5-alpha-steroid 4-dehydrogenase activity (EC 1.3.99.5)
Where:
  (22alpha)-hydroxy-campest-4-en-3-one = (22S)-22-hydroxycampest-4-en-3-one
  (22alpha)-hydroxy-5alpha-campestan-3-one = (5alpha,22S,24R)-22-hydroxyergostan-3-one
  3-oxo-5-alpha-steroid 4-dehydrogenase = any of ONIVA01G42370, ONIVA01G03560, ONIVA04G21180, ONIVA07G02470, ONIVA07G13410

2. campest-4-en-3-one+NADPH->(5alpha)-campestan-3-one+NADP+
Reaction: campest-4-en-3-one + NADPH + H+ -> (5alpha)-campestan-3-one + NADP+
Compartment: cytosol
Catalyst: ONIVA01G42370, oxidoreductase activity, acting on the CH-CH group of donors, NAD or NADP as acceptor (EC 1.3.1)

Genes (5): ONIVA01G03560, ONIVA01G42370, ONIVA04G21180, ONIVA07G02470, ONIVA07G13410

Name of the pathway: Brassinosteroid biosynthesis II
Plant Reactome R-ONI-1119456; GO: brassinosteroid biosynthetic process (GO:0016132)

Part of: Hormone signaling, transport, and metabolism